# External stimuli response > light > UV-B light

Organism: Asparagus officinalis
Source: MapMan bin assignment (PLAZA 5.0)

External stimuli response > light > UV-B light > photoreceptor (UVR8) (2):
evm.TU.AsparagusV1_04.2931.V1.1, evm.TU.AsparagusV1_09.235.V1.1

External stimuli response > light > UV-B light > transcriptional regulator (HY5) (2):
- evm.TU.AsparagusV1_02.2271.V1.1
- evm.TU.AsparagusV1_04.3317.V1.1

Identifier: 26.1.3
Parent bin: External stimuli response > light
Child terms with annotated genes: External stimuli response > light > UV-B light > photoreceptor (UVR8) (2); External stimuli response > light > UV-B light > transcriptional regulator (HY5) (2)
